2-deoxy-D-ribose 1-phosphate degradation in Amazona aestiva

Class: Carbohydrate degradation. Proteins placed by automatic annotation (unreviewed entries).

Sub-pathway: D-glyceraldehyde 3-phosphate and acetaldehyde from 2-deoxy-alpha-D-ribose 1-phosphate
Step 2 of 2: deoxyribose-phosphate aldolase (EC 4.1.2.4). Genes: AAES_42318 (A0A0Q3TXC3)
  2-deoxy-D-ribose 5-phosphate = D-glyceraldehyde 3-phosphate + acetaldehyde [RHEA:12821]
